Organism: Homo sapiens

Predicted complexes listed under this subunit:
- IMPDH2, [this subunit], TRIM6 [hu.MAP3]
- IMPDH2, [this subunit], ANKRD9 [hu.MAP2]
- IMPDH2, [this subunit], DDX53, ANKRD9 [hu.MAP]
- GSR, IMPDH2, FOLR1, [this subunit] [Havugimana2012]
- [this subunit], QTGAL, SLC25A44, TRIM6, SETD4, MOK [hu.MAP3]
- ACYP2, [this subunit], QTGAL, SLC25A44, TRIM6, SETD4 [hu.MAP3]
- [this subunit], QTGAL, RIMKLA, SLC25A44, TRIM6, SETD4 [hu.MAP3]
- [this subunit], QTGAL, ARRDC2, SLC25A44, TRIM6, SETD4 [hu.MAP3]
- ACYP2, [this subunit], QTGAL, RIMKLA, PAQR4, ARRDC2, SLC25A44, TRIM6, SETD4, MOK [hu.MAP3]
- ACYP2, [this subunit], WHR1, QTGAL, RIMKLA, PAQR4, ARHGEF39, ARRDC2, SLC25A44, GUCD1, SDHC, SLC25A39, TRIM6, SETD4, MOK [hu.MAP3]
- IMPDH2, ACYP2, [this subunit], IGFALS, WDR25, QTGAL, MAP4K3, PAQR4, ARRDC2, ANKRD9, SLC25A44, SLC25A39, TRIM6, SLC25A32, SETD4 [hu.MAP3]
- E9PL57, KIN, IMPDH2, ACYP2, [this subunit], IGFALS, WDR25, QTGAL, ATG4D, MAP4K3, PAQR4, ARHGEF39, ARRDC2, ANKRD9, HSPBAP1, SLC25A44, GUCD1, FCRL3, METTL22, SLC25A39, TRIM6, SLC25A32, SETD4 [hu.MAP3]

Subunit: IMPDH1